Fatty acid biosynthesis in Cellulomonas xylanilytica

Class: Lipid metabolism. Proteins placed by automatic annotation (unreviewed entries).

Member: beta-ketoacyl-[acyl-carrier-protein] synthase III (EC 2.3.1.180). Genes: fabH (CXY01_01370, A0A510UY84)
  malonyl-[ACP] + acetyl-CoA + H(+) = 3-oxobutanoyl-[ACP] + CO2 + CoA [RHEA:12080]
Member: beta-ketoacyl-[acyl-carrier-protein] synthase I (EC 2.3.1.41); beta-ketoacyl-[acyl-carrier-protein] synthase II (EC 2.3.1.179). Genes: CXY01_01350 (A0A510V3B1)
  a fatty acyl-[ACP] + malonyl-[ACP] + H(+) = a 3-oxoacyl-[ACP] + holo-[ACP] + CO2 [RHEA:22836]
  (9Z)-hexadecenoyl-[ACP] + malonyl-[ACP] + H(+) = 3-oxo-(11Z)-octadecenoyl-[ACP] + holo-[ACP] + CO2 [RHEA:55040]
Other members. Genes: acpP (CXY01_01360, A0A510UYM5)
